# Base excision repair - Abrus precatorius (Indian licorice)
KEGG pathway aprc03410
Organism: Abrus precatorius (Indian licorice) (Eukaryotes > Plants > Eudicots > Pea family)
Projected from a reference pathway through KEGG orthologs, so not all of it need apply to this organism.
Class: Genetic Information Processing > Replication and repair

## Genes
- 113864831: N-glycosylase/DNA lyase OGG1 isoform X1 [K03660; EC 3.2.2.-, 4.2.99.18]
- 113847915: putative DNA glycosylase At3g47830 [K10773; EC 3.2.2.-, 4.2.99.18]
- 113853849: endonuclease III homolog 1, chloroplastic-like isoform X1 [K10773; EC 3.2.2.-, 4.2.99.18]
- 113865488: endonuclease III homolog 1, chloroplastic isoform X1 [K10773; EC 3.2.2.-, 4.2.99.18]
- 113865592: uracil-DNA glycosylase, mitochondrial [K03648; EC 3.2.2.27]
- 113850507: adenine DNA glycosylase [K03575; EC 3.2.2.31]
- 113862135: DNA-3-methyladenine glycosylase [K03652; EC 3.2.2.21]
- 113865435: polynucleotide 3'-phosphatase ZDP isoform X1 [K08073; EC 3.1.3.32, 2.7.1.78]
- 113869197: tyrosyl-DNA phosphodiesterase 1 isoform X1 [K10862; EC 3.1.4.-]
- 113869382: DNA polymerase lambda isoform X1 [K03512; EC 2.7.7.7, 4.2.99.-]
- 113861474: poly [ADP-ribose] polymerase 1 isoform X1 [K24070; EC 2.4.2.30]
- 113870968: poly [ADP-ribose] polymerase 2 [K28005; EC 2.4.2.30]
- 113859289: poly [ADP-ribose] polymerase 3 [K10798; EC 2.4.2.-]
- 113869247: poly(ADP-ribose) glycohydrolase 1-like isoform X1 [K07759; EC 3.2.1.143]
- 113849311: transcription factor bHLH140 isoform X1 [K10863; EC 3.6.1.70, 3.6.1.71, 3.6.1.72]
- 113855200: DNA-repair protein XRCC1 [K10803]
- 113866526: DNA polymerase delta catalytic subunit isoform X1 [K02327; EC 2.7.7.7]
- 113863194: DNA polymerase delta small subunit isoform X1 [K02328]
- 113855071: DNA polymerase delta subunit 3 isoform X1 [K03504]
- 113852226: DNA polymerase delta subunit 4-like [K03505]
- 113859222: uncharacterized protein LOC113859222 [K03505]
- 113859736: DNA polymerase epsilon catalytic subunit A-like [K02324; EC 2.7.7.7]
- 113867951: DNA polymerase epsilon subunit [K02325; EC 2.7.7.7]
- 113858396: DNA polymerase epsilon subunit 3 [K02326; EC 2.7.7.7]
- 113850126: proliferating cell nuclear antigen [K04802]
- 113874602: proliferating cell nuclear antigen-like [K04802]
- 113857374: replication factor [K10754]
